L-histidine degradation into L-glutamate in Streptomyces afghaniensis 772

Class: Amino-acid degradation. Proteins placed by automatic annotation (unreviewed entries).

Sub-pathway: N-formimidoyl-L-glutamate from L-histidine
Step 1 of 3: histidine ammonia-lyase (EC 4.3.1.3). Genes: hutH (STAFG_8196, S4ME75)
  L-histidine = trans-urocanate + NH4(+) [RHEA:21232]
Step 2 of 3: urocanate hydratase (EC 4.2.1.49). Genes: hutU (STAFG_5342, S4MLU9)
  4-imidazolone-5-propanoate = trans-urocanate + H2O [RHEA:13101]
Step 3 of 3: imidazolonepropionase (EC 3.5.2.7). Genes: hutI (STAFG_5339, S4MDL3)
  4-imidazolone-5-propanoate + H2O = N-formimidoyl-L-glutamate [RHEA:23660]
